A KEGG organism pathway
Organism: Monomorium pharaonis (pharaoh ant) (Eukaryotes > Animals > Insects > Hymenoptera)
Projected from a reference pathway through KEGG orthologs, so not all of it need apply to this organism.

Reaction sequence 1:
1. Pyruvate + Thiamin diphosphate => 2-(alpha-Hydroxyethyl)thiamine diphosphate. Pyruvate + Thiamin diphosphate <=> 2-(alpha-Hydroxyethyl)thiamine diphosphate + CO2 (R00014, EC 1.2.4.1). Catalysed by pyruvate dehydrogenase E1 component subunit alpha: 105827807; pyruvate dehydrogenase E1 component subunit beta: 105832772, Pdhb (105834910).
2. 2-(alpha-Hydroxyethyl)thiamine diphosphate + Enzyme N6-(lipoyl)lysine <=> [Dihydrolipoyllysine-residue acetyltransferase] S-acetyldihydrolipoyllysine + Thiamin diphosphate (R03270, EC 1.2.4.1). Catalysed by pyruvate dehydrogenase E1 component subunit alpha: 105827807; pyruvate dehydrogenase E1 component subunit beta: 105832772, Pdhb.
3. [Dihydrolipoyllysine-residue acetyltransferase] S-acetyldihydrolipoyllysine <=> Acetyl-CoA + Enzyme N6-(dihydrolipoyl)lysine. Acetyl-CoA + Enzyme N6-(dihydrolipoyl)lysine <=> CoA + [Dihydrolipoyllysine-residue acetyltransferase] S-acetyldihydrolipoyllysine (R02569, EC 2.3.1.12). Catalysed by pyruvate dehydrogenase E2 component (dihydrolipoyllysine-residue acetyltransferase): 105831494, muc (105840981).
Alternative to steps 1-3: Pyruvate => Acetyl-CoA. Pyruvate + CoA + NAD+ <=> Acetyl-CoA + CO2 + NADH + H+ (R00209, EC 1.2.1.104). Catalysed by pyruvate dehydrogenase E1 component subunit alpha: 105827807; pyruvate dehydrogenase E1 component subunit beta: 105832772, Pdhb; dihydrolipoyl dehydrogenase: 105833011; pyruvate dehydrogenase E2 component (dihydrolipoyllysine-residue acetyltransferase): 105831494, muc.
4. Enzyme N6-(dihydrolipoyl)lysine <=> Enzyme N6-(lipoyl)lysine. Enzyme N6-(dihydrolipoyl)lysine + NAD+ <=> Enzyme N6-(lipoyl)lysine + NADH + H+ (R07618, EC 1.8.1.4). Catalysed by dihydrolipoyl dehydrogenase: 105833011.

Further reactions:
(S)-Malate <=> Pyruvate + CO2. (S)-Malate + NADP+ <=> Pyruvate + CO2 + NADPH + H+ (R00216, EC 1.1.1.40). Catalysed by malate dehydrogenase (oxaloacetate-decarboxylating)(NADP+): Men (105837306), 105838458.
Oxaloacetate <=> (S)-Malate. (S)-Malate + NAD+ <=> Oxaloacetate + NADH + H+ (R00342, EC 1.1.1.37). Catalysed by malate dehydrogenase: Mdh1 (105838367); malate dehydrogenase: 105837035, Mdh2 (105837450).
Phosphoenolpyruvate => Pyruvate. ATP + Pyruvate <=> ADP + Phosphoenolpyruvate (R00200, EC 2.7.1.40). Catalysed by pyruvate kinase: 105834558.
Acetyl phosphate => Acetate. Acetyl phosphate + H2O <=> Acetate + Orthophosphate (R00317, EC 3.6.1.7). Catalysed by acylphosphatase: 105838963, 118646426.
Acetate <=> Acetyl adenylate. ATP + Acetate <=> Diphosphate + Acetyl adenylate (R00316, EC 6.2.1.1). Catalysed by acetyl-CoA synthetase: AcCoAS (105836085).
Acetyl adenylate <=> Acetyl-CoA. Acetyl adenylate + CoA <=> AMP + Acetyl-CoA (R00236, EC 6.2.1.1). Catalysed by acetyl-CoA synthetase: AcCoAS.
Acetyl-CoA => Acetoacetyl-CoA. 2 Acetyl-CoA <=> CoA + Acetoacetyl-CoA (R00238, EC 2.3.1.9). Catalysed by acetyl-CoA C-acetyltransferase: Acat2 (105833300), Acat1 (105840362).
Pyruvate => Oxaloacetate. ATP + Pyruvate + HCO3- <=> ADP + Orthophosphate + Oxaloacetate (R00344, EC 6.4.1.1). Catalysed by pyruvate carboxylase: 105839415, PCB (118644033).
Acetyl-CoA => Malonyl-CoA. ATP + Acetyl-CoA + HCO3- <=> ADP + Orthophosphate + Malonyl-CoA (R00742, EC 6.4.1.2). Catalysed by acetyl-CoA carboxylase / biotin carboxylase 1: ACC (105832247).
Phosphoenolpyruvate => Pyruvate. Nucleoside triphosphate + Pyruvate <=> NDP + Phosphoenolpyruvate (R02320, EC 2.7.1.40). Catalysed by pyruvate kinase: 105834558.
Oxaloacetate <=> Phosphoenolpyruvate. GTP + Oxaloacetate <=> GDP + Phosphoenolpyruvate + CO2 (R00431, EC 4.1.1.32). Catalysed by phosphoenolpyruvate carboxykinase (GTP): 105830237.
Oxaloacetate <=> Phosphoenolpyruvate. ITP + Oxaloacetate <=> IDP + Phosphoenolpyruvate + CO2 (R00726, EC 4.1.1.32). Catalysed by phosphoenolpyruvate carboxykinase (GTP): 105830237.
(S)-Malate <=> Fumarate. (S)-Malate <=> Fumarate + H2O (R01082, EC 4.2.1.2). Catalysed by fumarate hydratase, class II: 105831621.
(S)-Lactate <=> Pyruvate. (S)-Lactate + NAD+ <=> Pyruvate + NADH + H+ (R00703, EC 1.1.1.27). Catalysed by L-lactate dehydrogenase: 105830812, 105830814, 105840752, 105840753.
Ethanol <=> Acetaldehyde. Ethanol + NADP+ <=> Acetaldehyde + NADPH + H+ (R00746, EC 1.1.1.2). Catalysed by alcohol dehydrogenase (NADP+): 105831882, 105833221.
Acetaldehyde <=> Acetate. Acetaldehyde + NAD+ + H2O <=> Acetate + NADH + H+ (R00710, EC 1.2.1.3). Catalysed by aldehyde dehydrogenase (NAD+): 105837342, Aldh (105839745); aldehyde dehydrogenase family 7 member A1: Aldh7A1 (105833498).
Ethanol <=> Acetaldehyde. Ethanol + NAD+ <=> Acetaldehyde + NADH + H+ (R00754, EC 1.1.1.1). Catalysed by S-(hydroxymethyl)glutathione dehydrogenase / alcohol dehydrogenase: Fdh (105831365).
(R)-S-Lactoylglutathione => (R)-Lactate. (R)-S-Lactoylglutathione + H2O <=> Glutathione + (R)-Lactate (R01736, EC 3.1.2.6). Catalysed by hydroxyacylglutathione hydrolase: 105840274.
(R)-Lactaldehyde <=> Methylglyoxal. (R)-Lactaldehyde + NAD+ <=> Methylglyoxal + NADH + H+ (R02527, EC 1.1.1.79). Catalysed by glyoxylate/hydroxypyruvate reductase: 105833190, 105834561, 105835621, 105835848.
(R)-S-Lactoylglutathione <=> Methylglyoxal. (R)-S-Lactoylglutathione <=> Glutathione + Methylglyoxal (R02530, EC 4.4.1.5). Catalysed by lactoylglutathione lyase: 105828341.

Other genes on the map:
105837000: fumarylacetoacetate hydrolase domain-containing protein 2 isoform X1 [K29029; EC 5.3.2.2]

This pathway is Pyruvate metabolism - Monomorium pharaonis (pharaoh ant).
KEGG pathway mpha00620
Class: Metabolism > Carbohydrate metabolism

Modules complete in this genome:
Pyruvate oxidation, pyruvate => acetyl-CoA (M00307)
